Cysteine biosynthesis in Citrifermentans bremense R4

Genome GCF_014218275.1 (Thermodesulfobacteriota); 5 of 8 orthologous groups present.

- CysN, Sulfate adenylyltransferase large subunit (COG2895; EC 2.7.7.4): GEOBRER4_RS11160 (WP_185242358.1, 551 aa)
- CysH, Phosphoadenylyl sulfate (PAPS) reductase (COG0175; EC 1.8.4.8): GEOBRER4_RS11165 (WP_185242359.1, 301 aa), GEOBRER4_RS11170 (WP_185242360.1, 230 aa)
- CysI, Sulfite reductase beta subunit (hemoprotein) (COG0155; EC 1.8.1.2): GEOBRER4_RS01370 (WP_185243914.1, 426 aa)
- CysE, Serine acetyltransferase (COG1045; EC 2.3.1.30): GEOBRER4_RS12150 (WP_185242516.1, 175 aa), GEOBRER4_RS12700 (WP_185242607.1, 222 aa)
- CysK, Cysteine synthase (COG0031; EC 2.5.1.47): GEOBRER4_RS05290 (WP_185244530.1, 305 aa), GEOBRER4_RS09100 (WP_185245130.1, 317 aa), GEOBRER4_RS12350 (WP_185242550.1, 309 aa)
Not found in this genome: MET3 (COG2046), CysC (COG0529), CysJ (COG0369)
